One subsystem of AGORA2 Paeniclostridium sordellii R26833, a genome-scale metabolic model of Paeniclostridium sordellii R26833, version 2.01: 16 reactions and 34 genes.
Reactions are grouped by the subsystem they have in other AGORA2 strains.

reaction | equation | compartment | EC | gene rule | PMID
5-Aminopentanoate:lipoate oxidoreductase (cyclizing) | 5-Aminopentanoate + Lipoate <-> dihydrolipoate + H+ + D-proline | cytoplasm | 1.4.1.12, 1.21.4.1 | Paeniclostridium_sordellii_R26833__.RAST.CDS.2903 or Paeniclostridium_sordellii_R26833__.RAST.CDS.2902 or Paeniclostridium_sordellii_R26833__.RAST.CDS.2900 or Paeniclostridium_sordellii_R26833__.RAST.CDS.2905 or Paeniclostridium_sordellii_R26833__.RAST.CDS.2901 or Paeniclostridium_sordellii_R26833__.RAST.CDS.2905 or Paeniclostridium_sordellii_R26833__.RAST.CDS.2900 or Paeniclostridium_sordellii_R26833__.RAST.CDS.2901 | -
proline racemase | L-proline <-> D-proline | cytoplasm | 5.1.1.4 | Paeniclostridium_sordellii_R26833__.RAST.CDS.2899 | -
5-deoxyadenosine nuclosidase | 5-Deoxyadenosine + H2O -> 5-deoxyribose + Adenine | cytoplasm | - | - | -
Adenosylmethionine Decarboxylase | S-Adenosyl-L-methionine + H+ -> S-Adenosylmethioninamine + CO2 | cytoplasm | 4.1.1.50 | Paeniclostridium_sordellii_R26833__.RAST.CDS.1528 | -
Arginine deiminase | L-arginine + H2O -> L-citrulline + Ammonium | cytoplasm | 3.5.3.6 | Paeniclostridium_sordellii_R26833__.RAST.CDS.1519 or Paeniclostridium_sordellii_R26833__.RAST.CDS.399 | -
arginine decarboxylase | L-arginine + H+ -> agmatinium(2+) + CO2 | cytoplasm | 4.1.1.19 | Paeniclostridium_sordellii_R26833__.RAST.CDS.1527 | -
agmatinase | agmatinium(2+) + H2O -> Putrescine + Urea | cytoplasm | 3.5.3.11 | Paeniclostridium_sordellii_R26833__.RAST.CDS.1530 | -
urease | H2O + 2 H+ + Urea -> CO2 + 2 Ammonium | cytoplasm | 3.5.1.5 | (Paeniclostridium_sordellii_R26833__.RAST.CDS.491 and Paeniclostridium_sordellii_R26833__.RAST.CDS.492 and Paeniclostridium_sordellii_R26833__.RAST.CDS.493) or (unknown gene and Paeniclostridium_sordellii_R26833__.RAST.CDS.497 and Paeniclostridium_sordellii_R26833__.RAST.CDS.495 and Paeniclostridium_sordellii_R26833__.RAST.CDS.496) | -
Carbamate kinase | ATP + CO2 + Ammonium <-> ADP + Carbamoyl phosphate + 2 H+ | cytoplasm | 2.7.2.2 | Paeniclostridium_sordellii_R26833__.RAST.CDS.401 or Paeniclostridium_sordellii_R26833__.RAST.CDS.1521 | -
L-Erythro-4-Hydroxyglutamate:2-Oxoglutarate Aminotransferase | 2-Oxoglutarate + erythro-4-hydroxy-L-glutamate(1-) -> 4-hydroxy-2-oxoglutarate(2-) + L-glutamate | cytoplasm | 2.6.1.1 | Paeniclostridium_sordellii_R26833__.RAST.CDS.1465 or Paeniclostridium_sordellii_R26833__.RAST.CDS.2225 or Paeniclostridium_sordellii_R26833__.RAST.CDS.2042 or Paeniclostridium_sordellii_R26833__.RAST.CDS.1860 or Paeniclostridium_sordellii_R26833__.RAST.CDS.1212 or Paeniclostridium_sordellii_R26833__.RAST.CDS.781 or Paeniclostridium_sordellii_R26833__.RAST.CDS.1160 or Paeniclostridium_sordellii_R26833__.RAST.CDS.3397 or Paeniclostridium_sordellii_R26833__.RAST.CDS.2817 | -
methylthioadenosine nucleosidase | 5-Methylthioadenosine + H2O -> 5-Methylthio-D-ribose + Adenine | cytoplasm | 3.2.2.16 | (Paeniclostridium_sordellii_R26833__.RAST.CDS.2345 or Paeniclostridium_sordellii_R26833__.RAST.CDS.1741 or Paeniclostridium_sordellii_R26833__.RAST.CDS.1586) and (Paeniclostridium_sordellii_R26833__.RAST.CDS.1586 or Paeniclostridium_sordellii_R26833__.RAST.CDS.1741 or Paeniclostridium_sordellii_R26833__.RAST.CDS.2345) | -
ornithine cyclodeaminase | Ornithine -> Ammonium + L-proline | cytoplasm | 4.3.1.12 | Paeniclostridium_sordellii_R26833__.RAST.CDS.623 or Paeniclostridium_sordellii_R26833__.RAST.CDS.923 | -
L-ProlineNADP+ 5-oxidoreductase | NADP+ + L-proline <-> 1-Pyrroline-5-carboxylate + 2 H+ + NADPH | cytoplasm | 1.5.1.2 | Paeniclostridium_sordellii_R26833__.RAST.CDS.996 | -
L-ProlineNAD+ 5-Oxidoreductase | NAD+ + L-proline -> 1-Pyrroline-5-carboxylate + 2 H+ + NADH | cytoplasm | 1.5.1.2, 1.5.99.8 | Paeniclostridium_sordellii_R26833__.RAST.CDS.996 | -
Proline Dehydrogenase | FAD + L-proline -> 1-Pyrroline-5-carboxylate + FADH2 + H+ | cytoplasm | 1.5.-.-, 1.5.99.8 | - | -
Proline dehydrogenase (trans-4-Hydroxy-L-proline) | trans-4-hydroxy-L-proline + FAD <-> L-1-Pyrroline-3-hydroxy-5-carboxylate + FADH2 + H+ | cytoplasm | 1.5.99.8 | - | -

Subsystem: Arginine and proline metabolism